# Protein biosynthesis > ribosome biogenesis > large ribosomal subunit (LSU) > LSU processome > 60S ribosomal subunit cytoplasmic maturation > elongation-factor-like regulatory GTPase (Efl1)

Organism: Asparagus officinalis
Source: MapMan bin assignment (PLAZA 5.0)

Genes assigned to this bin (2):
- evm.TU.AsparagusV1_01.1856.V1.1
- evm.TU.AsparagusV1_07.3351.V1.1

Identifier: 17.1.2.2.3.4
Parent bin: Protein biosynthesis > ribosome biogenesis > large ribosomal subunit (LSU) > LSU processome > 60S ribosomal subunit cytoplasmic maturation
